Tetrahydrobiopterin biosynthesis in Caenorhabditis nigoni

Class: Cofactor biosynthesis. Proteins placed by automatic annotation (unreviewed entries).

Other members. Genes: Cni-ptps-1 (B9Z55_000645, A0A2G5VU22)
